Cysteine and methionine metabolism in unclassified Oscillospiraceae (metagenomic species pangenome msp_0192)
Subsystem of Gut microbiome atlas model msp_0192, a genome-scale metabolic model of unclassified Oscillospiraceae (metagenomic species pangenome msp_0192). It holds 23 reactions.
The model file names no subsystems; reactions are grouped by the subsystem or pathway that their identifiers have in BiGG, VMH, KEGG or MetaCyc, so a group may be only a fragment of its pathway.

- Acetyl-CoA + L-Serine → CoA + O-Acetyl-L-serine in the cytosol. serine O-acetyltransferase (EC 2.3.1.30), no gene assigned.
- H2S + O-Acetyl-L-serine → Acetate + H+ + L-Cysteine in the cytosol. O3-Acetyl-L-serine acetate-lyase (adding hydrogen sulfide) (EC 2.5.1.47, 2.5.1.65, 4.2.99.8), no gene assigned.
- L-Cysteine + O-Acetyl-L-homoserine ⇌ Acetate + Cystathionine in the cytosol. O-Acetyl-L-homoserine succinate-lyase (adding cysteine) (EC 2.5.1.49, 4.2.99.9), no gene assigned.
- H2O + L-Cysteine → NH3 + Pyruvate + H2S in the cytosol. L-Cysteine L-homocysteine-lyase (deaminating) (EC 4.1.99.1, 4.4.1.1, 4.4.1.8), no gene assigned.
- H2O + L-Cystine ⇌ NH3 + Pyruvate + Thiocysteine in the cytosol. L-Cystine Lysteine-lyase (deaminating) (EC 4.4.1.1, 4.4.1.8), no gene assigned.
- H2S + O-Succinyl-L-homoserine → Succinate + H+ + Homocysteine in the cytosol. O-Succinyl-L-homoserine succinate-lyase (adding cysteine) (EC 2.5.1.48, 4.2.99.9, 2.5.1.-), no gene assigned.
- 5-Methyltetrahydrofolate + Homocysteine → L-Methionine + Tetrahydrofolate in the cytosol. 5-Methyltetrahydrofolate:L-homocysteine S-methyltransferase (EC 2.1.1.13, 2.1.1.14), no gene assigned.
- H2O + ATP + L-Methionine ⇌ Phosphate + PPi + S-Adenosyl-L-methionine in the cytosol. ATP:L-methione S-adenosyltransferase (EC 2.5.1.6), no gene assigned.
- S-Adenosyl-L-methionine + DNA cytosine → S-Adenosyl-homocysteine + H+ + DNA 5-methylcytosine in the cytosol. S-Adenosyl-L-methionine:DNA (cytosine-5-)-methyltransferase (EC 2.1.1.37), no gene assigned.
- H2O + S-Adenosyl-homocysteine ⇌ Adenine + S-Ribosylhomocysteine in the cytosol. S-Adenosyl-L-homocysteine homocysteinylribohydrolase (EC 3.2.2.9), no gene assigned.
- H2O + 5-Methylthioadenosine ⇌ Adenine + 5-Methylthio-D-ribose in the cytosol. Methylthioadenosine methylthioribohydrolase (EC 3.2.2.16, 3.2.2.9), no gene assigned.
- H2O + L-Methionine ⇌ NH3 + 2-Oxobutyrate + MTTL in the cytosol. L-Methionine methanethiol-lyase (deaminating) (EC 4.4.1.11), no gene assigned.
- 2-Oxoglutarate + L-Cysteine ⇌ L-Glutamate + Mercaptopyruvate in the cytosol. L-Cysteine:2-oxoglutarate aminotransferase (EC 2.6.1.3, 2.6.1.1), no gene assigned.
- 2-Oxoglutarate + L-Cysteate ⇌ L-Glutamate + 3-Sulfopyruvate in the cytosol. L-Cysteate:2-oxoglutarate aminotransferase (EC 2.6.1.1), no gene assigned.
- L-Glutamate + 3-Sulfinopyruvate → 2-Oxoglutarate + 3-Sulfinoalanine in the cytosol. 3-Sulfino-L-alanine:2-oxoglutarate aminotransferase (EC 2.6.1.1), no gene assigned.
- NADH + H+ + 3-Sulfopyruvate → NAD + (S)-3-Sulfolactate in the cytosol. (R)-2-Hydroxyacid:NAD+ oxidoreductase (EC 1.1.1.272), no gene assigned.
- NADH + H+ + Mercaptopyruvate → NAD + 3-Mercaptolactate in the cytosol. 3-Mercaptolactate:NAD+ oxidoreductase (EC 1.1.1.27), no gene assigned.
- L-Serine ⇌ H2O + Dehydroalanine in the cytosol. L-Serine hydro-lyase (deaminating) (EC 4.3.1.17), no gene assigned.
- H2O + O-Succinyl-L-homoserine → NH3 + Succinate + H+ + 2-Oxobutyrate in the cytosol. O-Succinyl-L-homoserine succinate-lyase (adding cysteine) (EC 2.5.1.48, 4.2.99.9), no gene assigned.
- H2O + D-Cysteine → NH3 + Pyruvate + H2S in the cytosol. D-Cysteine sulfide-lyase (deaminating) (EC 4.4.1.15), no gene assigned.
- Putrescine + S-Adenosylmethioninamine → H+ + 5-Methylthioadenosine + Spermidine in the cytosol. S-Adenosylmethioninamine:putrescine 3-aminopropyltransferase (EC 2.5.1.16), no gene assigned.
- Spermidine + S-Adenosylmethioninamine → H+ + 5-Methylthioadenosine + Spermine in the cytosol. S-Adenosylmethioninamine:putrescine 3-aminopropyltransferase (EC 2.5.1.16, 2.5.1.22), no gene assigned.
- H2O + L-Cysteate → NH3 + Pyruvate + Sulfite in the cytosol. L-cysteate bisulfite-lyase (deaminating) (EC 4.4.1.25), no gene assigned.